Ascorbate and aldarate metabolism - Hydrogenophaga taeniospiralis
KEGG pathway htn00053
Organism: Hydrogenophaga taeniospiralis (Prokaryotes > Bacteria > Betaproteobacteria > Hydrogenophaga)
Genes are placed on KEGG's reference pathway by orthology. The organism may not use every step.
Class: Metabolism > Carbohydrate metabolism

## UDP-GlcA/GalA biosynthesis, UDP-Glc => UDP-GlcA => UDP-GalA (module M00999, complete in this genome)
Step 1: UDP-glucose => UDP-glucuronate. UDP-glucose + H2O + 2 NAD+ <=> UDP-glucuronate + 2 NADH + 2 H+ (R00286, EC 1.1.1.22). Catalysed by UDPglucose 6-dehydrogenase: KI616_08845, KI616_15145.
Step 2: UDP-glucuronate <=> UDP-D-galacturonate (R01385, EC 5.1.3.6). Catalysed by UDP-glucuronate 4-epimerase: KI616_25905.

## Further reactions
  D-Glucuronolactone <=> D-Glucarate. D-Glucuronolactone + NAD+ + 2 H2O <=> D-Glucarate + NADH + H+ (R02957, EC 1.2.1.3). Catalysed by aldehyde dehydrogenase (NAD+): KI616_13900.
  D-Glucarate <=> 5-Dehydro-4-deoxy-D-glucarate. D-Glucarate <=> 5-Dehydro-4-deoxy-D-glucarate + H2O (R02752, EC 4.2.1.40). Catalysed by glucarate dehydratase: gudD (KI616_07060).
  2,5-Dioxopentanoate <=> 2-Oxoglutarate. 2,5-Dioxopentanoate + NADP+ + H2O <=> 2-Oxoglutarate + NADPH + H+ (R00264, EC 1.2.1.26, 1.2.1.3). Catalysed by aldehyde dehydrogenase (NAD+): KI616_13900; 2,5-dioxopentanoate dehydrogenase: KI616_03415.
  5-Dehydro-4-deoxy-D-glucarate <=> 2-Hydroxy-3-oxopropanoate + Pyruvate. 5-Dehydro-4-deoxy-D-glucarate <=> Pyruvate + 2-Hydroxy-3-oxopropanoate (R02754, EC 4.1.2.20). Catalysed by 2-dehydro-3-deoxyglucarate aldolase: KI616_02430.
  2-Hydroxy-3-oxopropanoate + Pyruvate <=> 2-Dehydro-3-deoxy-D-glucarate (R03277, EC 4.1.2.20). Catalysed by 2-dehydro-3-deoxyglucarate aldolase: KI616_02430.
  D-Glucarate <=> 2-Dehydro-3-deoxy-D-glucarate. D-Glucarate <=> 2-Dehydro-3-deoxy-D-glucarate + H2O (R08056, EC 4.2.1.40). Catalysed by glucarate dehydratase: gudD.
  D-Galacturonate => D-Galactaro-1,5-lactone. D-Galacturonate + NAD+ <=> D-Galactaro-1,5-lactone + NADH + H+ (R10841, EC 1.1.1.203). Catalysed by uronate dehydrogenase: KI616_07075.
  D-Galactarate <=> 5-Dehydro-4-deoxy-D-glucarate. D-Galactarate <=> 5-Dehydro-4-deoxy-D-glucarate + H2O (R05608, EC 4.2.1.42). Catalysed by galactarate dehydratase: garD (KI616_07020).

## Modules complete in this genome
  UDP-GlcA/GalA biosynthesis, UDP-Glc => UDP-GlcA => UDP-GalA (M00999)
